# Coenzyme metabolism > prenylquinone biosynthesis > 4-hydroxybenzoate biosynthesis > p-coumarate:CoA ligase (4CL)

Organism: Phyllostachys edulis
Source: MapMan bin assignment (PLAZA 5.0)

Genes assigned to this bin (8):
- PH02Gene03793
- PH02Gene04832
- PH02Gene22501
- PH02Gene22533
- PH02Gene26838
- PH02Gene31552
- PH02Gene34989
- PH02Gene42739

Identifier: 7.8.1.1
Parent bin: Coenzyme metabolism > prenylquinone biosynthesis > 4-hydroxybenzoate biosynthesis
